A KEGG organism pathway
Organism: Polymorphum gilvum (Prokaryotes > Bacteria > Alphaproteobacteria > Polymorphum)
Derived from the reference map by orthology, which does not show that the pathway is active here.

[Reaction sequence 1 (genes listed for only part of it)]
1. UDP-N-acetyl-alpha-D-glucosamine => UDP-3-O-(3-hydroxytetradecanoyl)-N-acetylglucosamine. (3R)-3-Hydroxytetradecanoyl-[acyl-carrier protein] + UDP-N-acetyl-alpha-D-glucosamine <=> Acyl-carrier protein + UDP-3-O-(3-hydroxytetradecanoyl)-N-acetylglucosamine (R04567, EC 2.3.1.129). Catalysed by UDP-N-acetylglucosamine acyltransferase: SL003B_2104.
2. UDP-3-O-(3-hydroxytetradecanoyl)-N-acetylglucosamine => UDP-3-O-(3-hydroxytetradecanoyl)-D-glucosamine. UDP-3-O-(3-hydroxytetradecanoyl)-N-acetylglucosamine + H2O <=> UDP-3-O-(3-hydroxytetradecanoyl)-D-glucosamine + Acetate (R04587, EC 3.5.1.108). Catalysed by UDP-3-O-[3-hydroxymyristoyl] N-acetylglucosamine deacetylase: lpxC (SL003B_1354).
3. UDP-3-O-(3-hydroxytetradecanoyl)-D-glucosamine => UDP-2,3-bis(3-hydroxytetradecanoyl)glucosamine. UDP-3-O-(3-hydroxytetradecanoyl)-D-glucosamine + (3R)-3-Hydroxytetradecanoyl-[acyl-carrier protein] <=> UDP-2,3-bis(3-hydroxytetradecanoyl)glucosamine + Acyl-carrier protein (R04550, EC 2.3.1.191). Catalysed by UDP-3-O-[3-hydroxymyristoyl] glucosamine N-acyltransferase: lpxD (SL003B_2102).
4. UDP-2,3-bis(3-hydroxytetradecanoyl)glucosamine => Lipid X. UDP-2,3-bis(3-hydroxytetradecanoyl)glucosamine + H2O <=> UMP + Lipid X (R04549, EC 3.6.1.54). Catalysed by UDP-2,3-diacylglucosamine hydrolase: SL003B_2105.
5. UDP-2,3-bis(3-hydroxytetradecanoyl)glucosamine + Lipid X => Lipid A disaccharide. UDP-2,3-bis(3-hydroxytetradecanoyl)glucosamine + Lipid X <=> UDP + Lipid A disaccharide (R04606, EC 2.4.1.182). Catalysed by lipid-A-disaccharide synthase: lpxB (SL003B_2106).
6. Lipid A disaccharide => 2,3,2'3'-Tetrakis(3-hydroxytetradecanoyl)-D-glucosaminyl-1,6-beta-D-glucosamine 1,4'-bisphosphate. ATP + Lipid A disaccharide <=> ADP + 2,3,2'3'-Tetrakis(3-hydroxytetradecanoyl)-D-glucosaminyl-1,6-beta-D-glucosamine 1,4'-bisphosphate (R04657, EC 2.7.1.130). Catalysed by tetraacyldisaccharide 4'-kinase: SL003B_3408.
7. 2,3,2'3'-Tetrakis(3-hydroxytetradecanoyl)-D-glucosaminyl-1,6-beta-D-glucosamine 1,4'-bisphosphate => 3-Deoxy-D-manno-octulosonyl-lipid IV(A). 2,3,2'3'-Tetrakis(3-hydroxytetradecanoyl)-D-glucosaminyl-1,6-beta-D-glucosamine 1,4'-bisphosphate + CMP-3-deoxy-D-manno-octulosonate <=> 3-Deoxy-D-manno-octulosonyl-lipid IV(A) + CMP (R04658, EC 2.4.99.12). Catalysed by 3-deoxy-D-manno-octulosonic-acid transferase: SL003B_3409.
8. 3-Deoxy-D-manno-octulosonyl-lipid IV(A) => KDO2-lipid IVA. 3-Deoxy-D-manno-octulosonyl-lipid IV(A) + CMP-3-deoxy-D-manno-octulosonate <=> KDO2-lipid IVA + CMP (R05074, EC 2.4.99.13). Catalysed by 3-deoxy-D-manno-octulosonic-acid transferase: SL003B_3409.
9. KDO2-lipid IVA => Lauroyl-KDO2-lipid IV(A). Dodecanoyl-[acyl-carrier protein] + KDO2-lipid IVA <=> Lauroyl-KDO2-lipid IV(A) + Acyl-carrier protein (R05146, EC 2.3.1.241). Catalysed by Kdo2-lipid IVA lauroyltransferase/acyltransferase: SL003B_2240, htrB (SL003B_1953).
10. Lauroyl-KDO2-lipid IV(A) => KDO2-lipid A. Reaction R05075. No gene is listed for this step.

[Further reactions]
- Lipid IVB => Deacyl-lipid IVB. Lipid IVB + H2O <=> Deacyl-lipid IVB + (R)-3-Hydroxymyristic acid (R12198, EC 3.1.1.-). Catalysed by lipid A 3-O-deacylase: SL003B_0227.
- 2,3,2'3'-Tetrakis(3-hydroxytetradecanoyl)-D-glucosaminyl-1,6-beta-D-glucosamine 1,4'-bisphosphate => Deacyl-lipid IVA. 2,3,2'3'-Tetrakis(3-hydroxytetradecanoyl)-D-glucosaminyl-1,6-beta-D-glucosamine 1,4'-bisphosphate + H2O <=> Deacyl-lipid IVA + (R)-3-Hydroxymyristic acid (R12199, EC 3.1.1.-). Catalysed by lipid A 3-O-deacylase: SL003B_0227.
- D-Arabinose 5-phosphate => 3-Deoxy-D-manno-octulosonate 8-phosphate. 3-Deoxy-D-manno-octulosonate 8-phosphate + Orthophosphate <=> Phosphoenolpyruvate + D-Arabinose 5-phosphate + H2O (R03254, EC 2.5.1.55). Catalysed by 2-dehydro-3-deoxyphosphooctonate aldolase (KDO 8-P synthase): kdsA (SL003B_2230).
- 3-Deoxy-D-manno-octulosonate => CMP-3-deoxy-D-manno-octulosonate. CTP + 3-Deoxy-D-manno-octulosonate <=> Diphosphate + CMP-3-deoxy-D-manno-octulosonate (R03351, EC 2.7.7.38). Catalysed by 3-deoxy-manno-octulosonate cytidylyltransferase (CMP-KDO synthetase): SL003B_4293.
- Octadecanoyl-[acyl-carrier protein] + H. pylori KDO2-lipid IVA <=> Stearoyl-KDO2-lipid IVA + Acyl-carrier protein (R12193, EC 2.3.1.-). Catalysed by Kdo2-lipid IVA lauroyltransferase/acyltransferase: SL003B_2240, htrB.
- D-Arabinose 5-phosphate <=> D-Ribulose 5-phosphate (R01530, EC 5.3.1.13). Catalysed by arabinose-5-phosphate isomerase: SL003B_0843.
- 3-Deoxy-D-manno-octulosonyl-lipid IV(A) + CMP-3-deoxy-D-manno-octulosonate <=> Di[3-deoxy-D-manno-octulosonyl]-lipid IV(A) + CMP (R06285, EC 2.4.99.13). Catalysed by 3-deoxy-D-manno-octulosonic-acid transferase: SL003B_3409.

This pathway is Lipopolysaccharide biosynthesis - Polymorphum gilvum.
KEGG pathway pgv00540
Class: Metabolism > Glycan biosynthesis and metabolism
